purine nucleotides degradation I (plants)

Organism: Zostera marina
Source: ZmarinaCyc enzyme list, placed on PMN pathways by enzyme name (computationally predicted pathway/genome database)

Steps:
[guanosine nucleotides degradation II]
1. GMP + H2O => guanosine + phosphate (EC 3.1.3.5; RXN-7609)
   no enzyme is linked to this step in the database
2. guanosine + H2O => D-ribofuranose + guanine (EC 3.2.2.1; RXN0-366)
   no enzyme is linked to this step in the database
3. H+ + H2O + guanine => xanthine + ammonium (EC 3.5.4.3; GUANINE-DEAMINASE-RXN)
   enzyme: guanine deaminase, encoded by Zosma01g37245
4. xanthine + NAD+ + H2O <=> urate + NADH + H+ (EC 1.17.1.4; RXN0-901)
   enzyme: xanthine:NAD+ oxidoreductase, encoded by Zosma06g22730
[guanosine nucleotides degradation I]
5. H+ + H2O + guanosine => ammonium + xanthosine (EC 3.5.4.15; GUANOSINE-DEAMINASE-RXN)
   no enzyme is linked to this step in the database
   follows step 1
6. xanthosine + H2O => D-ribofuranose + xanthine (EC 3.2.2.1; RXN0-363)
   no enzyme is linked to this step in the database
[adenosine nucleotides degradation I]
7. H+ + AMP + H2O => IMP + ammonium (EC 3.5.4.17, 3.5.4.6; AMP-DEAMINASE-RXN)
   enzyme: AMP deaminase, encoded by Zosma06g21140
8. IMP + H2O + NAD+ <=> XMP + NADH + H+ (EC 1.1.1.205; IMP-DEHYDROG-RXN)
   enzyme: inosine 5'-monophosphate dehydrogenase, encoded by Zosma01g09620, Zosma06g29000
9. XMP + H2O => xanthosine + phosphate (EC 3.1.3.5; XMPXAN-RXN)
   no enzyme is linked to this step in the database
10. IMP + H2O => inosine + phosphate (EC 3.1.3.99, 3.1.3.5; RXN-7607)
   no enzyme is linked to this step in the database
   follows step 7
11. inosine + H2O => D-ribofuranose + hypoxanthine (EC 3.2.2.2; INOSINE-NUCLEOSIDASE-RXN)
   enzyme: inosine nucleosidase, encoded by Zosma03g17210, Zosma03g17240, Zosma02g05570, Zosma02g24360, Zosma02g25570, Zosma02g25620, Zosma05g01640
12. hypoxanthine + NAD+ + H2O => xanthine + NADH + H+ (EC 1.17.1.4; RXN-7682)
   enzyme: hypoxanthine hydroxylase, encoded by Zosma06g22730

Genes (12): Zosma01g37245, Zosma06g22730, Zosma06g21140, Zosma01g09620, Zosma06g29000, Zosma03g17210, Zosma03g17240, Zosma02g05570, Zosma02g24360, Zosma02g25570, Zosma02g25620, Zosma05g01640

Identifier: PWY-5044
Synonyms: purine nucleotide catabolism (aerobic)
Pathway class: Purine Nucleotide Degradation
Sub-pathways: superpathway of guanosine nucleotides degradation (plants); adenosine nucleotides degradation I
Linked pathways: urate -> urate conversion to allantoin I
Evidence in the reference record: curator inference

Summary (from the reference record of this pathway):
In most plants, purine nucleotides are completely degraded to CO2 and ammonia via the ureides (S)-(+)-allantoin and allantoate. This degradation proceeds via the intermediates xanthine and urate. The initial step of AMP degradation is the conversion of AMP to IMP, which is converted to xanthine in two alternative routes, via xanthosine or hypoxanthine. The initial step of GMP degradation is the conversion of GMP to guanosine, which is also degraded to xanthine in two ways, via guanine or xanthosine. Studies in tea leaves and cultured Catharanthus roseus cells showed that guanosine deaminase activity was much higher than that of guanine deaminase. It indicates the degradation pathway of GMP via xanthosine is likely to be the major route. Xanthine is then converted to urate by xanthine dehydrogenase [PMID 14726515]. The product of this pathway, urate, is converted to to (S)-(+)-allantoin as described in urate degradation to allantoin I. The plant pathway is very similar to that found in mammals. However, mammals do not have the enzyme guanosine deaminase (EC 3.5.4.15) [PMID 14725335] (see purine nucleotides degradation II (aerobic)).
